Organism: Tabrizicola piscis K13M18, genome GCF_003940805.1 (Alphaproteobacteria); 9 of 12 orthologous groups of one pathway present.

- CpaA, Flp/Tad pilus assembly peptidase CpaA/TadV (COG4960): EI545_RS15670 (WP_245990105.1, 165 aa)
- CpaB, Flp/Tad pilus assembly protein CpaB/RcpC (COG3745): EI545_RS15715 (WP_125326341.1, 284 aa)
- CpaC, Flp/Tad pilus assembly secretin CpaC/RcpA (COG4964): EI545_RS15710 (WP_125326340.1, 452 aa)
- CpaE, Flp/Tad pilus assembly ATPase CpaE/TadZ, contains N-terminal REC/TadZ_N domain (COG4963): EI545_RS15700 (WP_125326338.1, 421 aa)
- CpaF, Flp/Tad pilus assembly ATPase CpaF/TadA (COG4962): EI545_RS15695 (WP_125326337.1, 476 aa), EI545_RS20650 (WP_125327843.1, 324 aa)
- TadB, Flp/Tad pilus assembly platform protein TadB (COG4965): EI545_RS15690 (WP_125326336.1, 322 aa)
- TadC, Flp/Tad pilus assembly platform protein TadC (COG2064): EI545_RS15685 (WP_125326335.1, 327 aa)
- TadD, Flp/Tad pilus assembly pilotin TadD, contains TPR repeats (COG5010): EI545_RS11655 (WP_125325635.1, 571 aa), EI545_RS15675 (WP_125326334.1, 285 aa)
- TadE, Flp/Tad pilus assembly protein TadE/TadG (TadG includes C-terminal von Willebrand factor A (vWFA) domain) (COG4961): EI545_RS05665 (WP_164517228.1, 178 aa), EI545_RS05670 (WP_125324569.1, 203 aa)
Not found in this genome: Flp (COG3847), RcpB (COG6008), TadF (COG6007)

Pathway or system: Flp/Tad pili.
